Oxidative phosphorylation - Aquirufa nivalisilvae
KEGG pathway psez00190
Organism: Aquirufa nivalisilvae (Prokaryotes > Bacteria > Bacteroidota > Aquirufa)
The steps and any description are KEGG's general ones. This genome's genes are matched to them by orthology.
Class: Metabolism > Energy metabolism

## Reactions
- Succinate + Quinone => Fumarate + Hydroquinone. Quinone + Succinate <=> Hydroquinone + Fumarate (R02164, EC 1.3.5.1). Catalysed by succinate dehydrogenase flavoprotein subunit: sdhA (HME7025_00897); succinate dehydrogenase iron-sulfur subunit: sdhB (HME7025_00896); succinate dehydrogenase cytochrome b subunit: HME7025_00898.
- Ubiquinone + NADH + H+ => Ubiquinol + NAD+. Ubiquinone + NADH + H+ + 4 H+ <=> Ubiquinol + NAD+ + 4 H+ (R11945, EC 7.1.1.2). Catalysed by NADH-quinone oxidoreductase subunit A: nuoA (HME7025_00643), HME7025_02454; NADH-quinone oxidoreductase subunit B: nuoB (HME7025_00468), HME7025_00644; NADH-quinone oxidoreductase subunit C: nuoC (HME7025_00469), HME7025_00645; NADH-quinone oxidoreductase subunit D: nuoD (HME7025_00646), HME7025_02304; NADH-quinone oxidoreductase subunit E: nuoE (HME7025_00647); NADH-quinone oxidoreductase subunit F: nuoF (HME7025_00648); NADH-quinone oxidoreductase subunit G: nuoG (HME7025_00650); NADH-quinone oxidoreductase subunit H: nuoH (HME7025_00651), HME7025_01751; NADH-quinone oxidoreductase subunit I: HME7025_00652; NADH-quinone oxidoreductase subunit J: ndhG (HME7025_00520), nuoJ (HME7025_00653); NADH-quinone oxidoreductase subunit K: nuoK (HME7025_00521), HME7025_02340; NADH-quinone oxidoreductase subunit L: HME7025_02220, HME7025_02341; NADH-quinone oxidoreductase subunit M: nuoM (HME7025_02221), HME7025_02342; NADH-quinone oxidoreductase subunit N: nuoN (HME7025_02154), HME7025_02343.

## Other genes on the map
- cyoE (HME7025_00338): Protoheme IX farnesyltransferase [K02257; EC 2.5.1.141]
- HME7025_00335: hypothetical protein [K02277; EC 7.1.1.9]
- coxC (HME7025_00336): Cytochrome-c oxidase [K02276; EC 7.1.1.9]
- HME7025_00337: Cytochrome-c oxidase [K02276; EC 7.1.1.9]
- coxA (HME7025_00340): Cytochrome-c oxidase [K02274; EC 7.1.1.9]
- coxB (HME7025_00341): Cytochrome-c oxidase [K02275; EC 7.1.1.9]
- HME7025_00339: hypothetical protein [K02259; EC 1.17.99.9]
- HME7025_01547: Cytochrome-c oxidase [K15862; EC 7.1.1.9]
- HME7025_01549: Cbb3-type cytochrome c oxidase subunit CcoP [K00406]
- HME7025_00384: Cytochrome c-551 [K08738]
- HME7025_00635: hypothetical protein [K08738]
- HME7025_01958: hypothetical protein [K08738]
- atpA (HME7025_01857): H(+)-transporting two-sector ATPase [K02111; EC 7.1.2.2, 7.2.2.1]
- atpD (HME7025_02320): H(+)-transporting two-sector ATPase [K02112; EC 7.1.2.2, 7.2.2.1]
- HME7025_01858: ATP synthase gamma chain [K02115]
- HME7025_00535: ATP synthase subunit delta [K02113]
- HME7025_02319: ATP synthase epsilon chain [K02114]
- HME7025_00538: ATP synthase subunit [K02108]
- HME7025_00536: ATP synthase subunit [K02109]
- HME7025_00537: ATP synthase subunit [K02110]
- HME7025_00504: Inorganic diphosphatase [K01507; EC 3.6.1.1]
- HME7025_01946: Polyphosphate kinase [K00937; EC 2.7.4.1]

## Modules complete in this genome
- NADH:quinone oxidoreductase, prokaryotes (M00144)
- Cytochrome c oxidase, prokaryotes (M00155)
- F-type ATPase, prokaryotes and chloroplasts (M00157)
